Photosynthesis > photophosphorylation > photosystem II > PS-II complex > component PsbR
Triticum dicoccoides, MapMan bin assignment (PLAZA 5.0)

Identifier: 1.1.1.2.8
Parent bin: Photosynthesis > photophosphorylation > photosystem II > PS-II complex

Genes assigned to this bin (6):
- LOC119318301 (photosystem II 10 kDa polypeptide, chloroplastic-like)
- LOC119318422 (photosystem II 10 kDa polypeptide, chloroplastic)
- LOC119323392 (photosystem II 10 kDa polypeptide, chloroplastic-like)
- LOC119325399 (photosystem II 10 kDa polypeptide, chloroplastic-like)
- TRIDC2AG032840
- TRIDC2BG039430
